A KEGG organism pathway
Organism: Devosia polycyclovorans (Prokaryotes > Bacteria > Alphaproteobacteria > Devosia)
Projected from a reference pathway through KEGG orthologs, so not all of it need apply to this organism.

[Reactions]
* 5-Oxopentanoate <=> Glutarate. 5-Oxopentanoate + NAD+ + H2O <=> Glutarate + NADH + H+ (R02401, EC 1.2.1.20). Catalysed by succinate-semialdehyde dehydrogenase / glutarate-semialdehyde dehydrogenase: ACE4RL_03320, gabD (ACE4RL_14790).
* Crotonoyl-CoA => (S)-3-Hydroxybutanoyl-CoA. (S)-3-Hydroxybutanoyl-CoA <=> Crotonoyl-CoA + H2O (R03026, EC 4.2.1.17). Catalysed by 3-hydroxyacyl-CoA dehydrogenase / enoyl-CoA hydratase / 3-hydroxybutyryl-CoA epimerase: ACE4RL_05205.
* (S)-3-Hydroxybutanoyl-CoA <=> Acetoacetyl-CoA. (S)-3-Hydroxybutanoyl-CoA + NAD+ <=> Acetoacetyl-CoA + NADH + H+ (R01975, EC 1.1.1.35). Catalysed by 3-hydroxyacyl-CoA dehydrogenase / enoyl-CoA hydratase / 3-hydroxybutyryl-CoA epimerase: ACE4RL_05205.
* Acetoacetyl-CoA => Acetyl-CoA. 2 Acetyl-CoA <=> CoA + Acetoacetyl-CoA (R00238, EC 2.3.1.9). Catalysed by acetyl-CoA C-acetyltransferase: ACE4RL_00515, ACE4RL_05210, ACE4RL_14075.
* L-Lysine <=> D-Lysine (R00460, EC 5.1.1.10). Catalysed by amino-acid racemase: ACE4RL_02955.
* D-Lysine <=> 6-Amino-2-oxohexanoate (R13034). Catalysed by D-lysine oxidase: ACE4RL_00925.
* [Dihydrolipoyllysine-residue succinyltransferase] S-glutaryldihydrolipoyllysine => Glutaryl-CoA. Glutaryl-CoA + Enzyme N6-(dihydrolipoyl)lysine <=> CoA + [Dihydrolipoyllysine-residue succinyltransferase] S-glutaryldihydrolipoyllysine (R02571, EC 2.3.1.61). Catalysed by 2-oxoglutarate dehydrogenase E2 component (dihydrolipoamide succinyltransferase): odhB (ACE4RL_07420).
* Enzyme N6-(dihydrolipoyl)lysine => Enzyme N6-(lipoyl)lysine. Enzyme N6-(dihydrolipoyl)lysine + NAD+ <=> Enzyme N6-(lipoyl)lysine + NADH + H+ (R07618, EC 1.8.1.4). Catalysed by dihydrolipoyl dehydrogenase: lpdA (ACE4RL_07440), lpdA (ACE4RL_12115).
* 5-Aminopentanal => 5-Aminopentanoate. 5-Aminopentanal + NAD+ + H2O <=> 5-Aminopentanoate + NADH + H+ (R12215, EC 1.2.1.19). Catalysed by aminobutyraldehyde dehydrogenase: ACE4RL_07185.
* L-Lysine <=> (3S)-3,6-Diaminohexanoate (R00461, EC 5.4.3.2). Catalysed by lysine 2,3-aminomutase: ACE4RL_07290.
* 4-Trimethylammoniobutanal => 4-Trimethylammoniobutanoate. 4-Trimethylammoniobutanal + NAD+ + H2O <=> 4-Trimethylammoniobutanoate + NADH + H+ (R03283, EC 1.2.1.3). Catalysed by aldehyde dehydrogenase (NAD+): ACE4RL_17725.

Name of this pathway: Lysine degradation - Devosia polycyclovorans
KEGG pathway dpv00310
Class: Metabolism > Amino acid metabolism
